Cobalamine/B12 biosynthesis in Tenuifilum thalassicum 38H-str

Genome GCF_013265555.1 (Bacteroidota); 1 of 24 orthologous groups present.

- PduO, Cob(II)alamin adenosyltransferase (COG2096; EC 2.5.1.17): FHG85_RS03840 (WP_173073156.1, 183 aa)
  (1) 2 cob(II)alamin + reduced [electron-transfer flavoprotein] + 2 ATP = 2 adenosylcob(III)alamin + 2 triphosphate + oxidized [electron-transfer flavoprotein] + 3 H(+). (2) 2 cob(II)yrinate a,c diamide + reduced [electron-transfer flavoprotein] + 2 ATP = 2 adenosylcob(III)yrinate a,c-diamide + 2 triphosphate + oxidized [electron-transfer flavoprotein] + 3 H(+)
Not found in this genome: CysG (COG0007), CobF (COG2243), CobJ (COG1010), CobM (COG2875), CobK (COG2099), CobL (COG2241), CobL (COG2242), CobH (COG2082), CobB (COG1797), CobN (COG1429), CobT2 (COG4547), BtuR (COG2109), CobQ (COG1492), CbiB (COG1270), CobY (COG2266), CobU (COG2087), CobS (COG0368), CbiK (COG4822), SirB (COG2138), CbiG (COG2073), CbiD (COG1903), CobT (COG2038), CbiZ (COG1865)
